16S rRNA modification in Neptuniibacter halophilus LMG 25378

Genome GCF_030295765.1 (Gammaproteobacteria); 12 of 16 orthologous groups present.

- RsmA, 16S rRNA A1518 and A1519 N6-dimethyltransferase RsmA/KsgA/DIM1 (COG0030; EC 2.1.1.182): QUD59_RS04360 (WP_286239846.1, 268 aa)
- RsmB, 16S rRNA C967 or C1407 C5-methylase, RsmB/RsmF family (COG0144; EC 2.1.1.176): QUD59_RS07870 (WP_286240664.1, 434 aa)
- RsmC, 16S rRNA G1207 or 23S rRNA G1835 methylase RsmC/RlmG (COG2813; EC 2.1.1.172;EC 2.1.1.174): QUD59_RS05600 (WP_286240119.1, 346 aa), QUD59_RS10670 (WP_286236962.1, 378 aa)
- RsmD, 16S rRNA G966 N2-methylase RsmD (COG0742; EC 2.1.1.171): QUD59_RS08750 (WP_286240890.1, 204 aa)
- RsmE, 16S rRNA U1498 N3-methylase RsmE (COG1385; EC 2.1.1.193): QUD59_RS03705 (WP_286239675.1, 236 aa), QUD59_RS09535 (WP_286236691.1, 243 aa)
- RsmG, 16S rRNA G527 N7-methylase RsmG (COG0357; EC 2.1.1.170): QUD59_RS07775 (WP_286240644.1, 212 aa)
- RmsH, 16S rRNA C1402 N4-methylase RsmH (COG0275; EC 2.1.1.199): QUD59_RS03840 (WP_286239712.1, 312 aa)
- RsmI, 16S rRNA C1402 (ribose-2'-O) methylase RsmI (COG0313; EC 2.1.1.198): QUD59_RS03855 (WP_286239714.1, 277 aa)
- RimM, 16S rRNA maturation factor RimM (COG0806): QUD59_RS09685 (WP_286236731.1, 177 aa)
- RsuA, 16S rRNA U516 or 23S rRNA U2605 pseudouridylate synthase RsuA (COG1187; EC 5.4.99.19): QUD59_RS02030 (WP_286239262.1, 234 aa), QUD59_RS04085 (WP_286239774.1, 276 aa), QUD59_RS05595 (WP_286240118.1, 229 aa), QUD59_RS16780 (WP_286238369.1, 211 aa)
- YbeY, 16S rRNA maturation RNase YbeY (COG0319): QUD59_RS09905 (WP_286236782.1, 151 aa)
- RlmE, 16S rRNA U1369 methylase RlmE/FtsJ (COG0293): QUD59_RS05685 (WP_286240139.1, 206 aa)
Not found in this genome: IMP4 (COG2136), Nop10 (COG2260), Tsr3 (COG2042), GAR1 (COG3277)
